A KEGG organism pathway
Organism: Microcaecilia unicolor (Eukaryotes > Animals > Amphibians > Gymnophiona)
The steps and any description are KEGG's general ones. This genome's genes are matched to them by orthology.

[Interactions and regulation (reference wiring, genes placed by orthology)]
EGFR/115479211 [EGFR] activates GRB2.
SOS1/SOS2 binds GRB2.
KRAS/115466597 [KRAS] binds GRB2.
KRAS/115466597 [KRAS] activates BRAF.
BRAF phosphorylates MAP2K1.
MAP2K1 phosphorylates MAPK3/MAPK1.
MAPK3/MAPK1 phosphorylates ETS1.
MAPK3/MAPK1 inhibits ETV6/115481785 [ETV6_7].

[Genes]
PIWIL4 (115468467): aubergine [K02156]
PIWIL2 (115469408): aubergine [K02156]
PIWIL1 (115480017): aubergine [K02156]
FMN2 (115465710): formin 2 [K02184]
115466181: Notch 1 [K02599]
NOTCH1 (115473034): Notch 1 [K02599]
CPEB1 (115458124): cytoplasmic polyadenylation element-binding protein [K02602]
CPEB2 (115461415): cytoplasmic polyadenylation element-binding protein [K02602]
CPEB3 (115470101): cytoplasmic polyadenylation element-binding protein [K02602]
CPEB4 (115476342): cytoplasmic polyadenylation element-binding protein [K02602]
ETS1 (115481981): C-ets-1 [K02678]
SOS1 (115465440): son of sevenless [K03099]
SOS2 (115477273): son of sevenless [K03099]
ETV6 (115477849): ETS translocation variant 6/7 [K03211]
115481785: ETS translocation variant 6/7 [K03211]
EGFR (115470537): epidermal growth factor receptor isoform X1 [K04361; EC 2.7.10.1]
115479211: epidermal growth factor receptor-like [K04361; EC 2.7.10.1]
GRB2 (115473373): growth factor receptor-bound protein 2 [K04364]
BRAF (115478758): serine/threonine-protein kinase B-raf [K04365; EC 2.7.11.1]
MAP2K1 (115459940): LOW QUALITY PROTEIN: dual specificity mitogen-activated protein kinase kinase 1 [K04368; EC 2.7.12.2]
MAPK3 (115474556): mitogen-activated protein kinase 3 [K04371; EC 2.7.11.24]
MAPK1 (115479404): mitogen-activated protein kinase 1 [K04371; EC 2.7.11.24]
115466597: GTPase HRas-like [K07827]
KRAS (115477562): GTPase KRas isoform X1 [K07827]
NOTCH3 (115466134): Notch 3 [K20995]

Name of this pathway: Dorso-ventral axis formation - Microcaecilia unicolor
KEGG pathway muo04320
Class: Organismal Systems > Development and regeneration
